DNA replication in Deinococcus radiodurans R1 = ATCC 13939 = DSM 20539

Class: Genetic information processing. Proteins placed by automatic annotation (unreviewed entries).

Member: ribonucleoside-diphosphate reductase (EC 1.17.4.1). Genes: DR_2374 (Q9RRW1), DR_B0108 (Q9RZL7)
  a 2'-deoxyribonucleoside 5'-diphosphate + [thioredoxin]-disulfide + H2O = a ribonucleoside 5'-diphosphate + [thioredoxin]-dithiol [RHEA:23252]
Other members. Genes: DR_B0109 (Q9RZL6)
